One subsystem of EMBL GEMs Pseudorhizobium pelagicum R1 200B4, a genome-scale metabolic model of Pseudorhizobium pelagicum R1 200B4: 13 reactions and 18 genes.
The model file names no subsystems; reactions are grouped by the subsystem or pathway that their identifiers have in BiGG, VMH, KEGG or MetaCyc, so a group may be only a fragment of its pathway.

1. Aspartate kinase, EC 2.7.2.4
   L-Aspartate + ATP <=> 4-Phospho-L-aspartate + ADP  (cytosol)
   Genes: WP_029621183.1

2. Aspartate-semialdehyde dehydrogenase, EC 1.2.1.11
   L-Aspartate 4-semialdehyde + NADP+ + Phosphate <=> 4-Phospho-L-aspartate + H+ + NADPH  (cytosol)
   Genes: WP_051776954.1

3. L-allo-threonine dehydrogenase, EC 1.1.1.381
   L-Allo-threonine + NADP+ <=> L-2-Amino-3-oxobutanoate + H+ + NADPH  (cytosol)
   Genes: WP_037165582.1

4. Homoserine dehydrogenase (NADPH), EC 1.1.1.3
   L-Homoserine + NADP+ <=> L-Aspartate 4-semialdehyde + H+ + NADPH  (cytosol)
   Genes: WP_029618948.1

5. Dihydrodipicolinate synthase
   L-Aspartate 4-semialdehyde + Pyruvate => 2,3-Dihydrodipicolinate + H+ + 2 H2O  (cytosol)
   Genes: WP_037162606.1 or WP_037167506.1 or WP_037169678.1

6. Dihydrodipicolinate reductase (NADPH), EC 1.3.1.26
   2,3-Dihydrodipicolinate + H+ + NADPH => NADP+ + 2,3,4,5-Tetrahydrodipicolinate  (cytosol)
   Genes: WP_037167777.1

7. Tetrahydrodipicolinate succinylase, EC 2.3.1.117
   H2O + Succinyl-CoA + 2,3,4,5-Tetrahydrodipicolinate => CoA + N-Succinyl-2-L-amino-6-oxoheptanedioate  (cytosol)
   Genes: WP_029619966.1

8. Succinyldiaminopimelate transaminase, EC 2.6.1.17
   2-Oxoglutarate + N-Succinyl-LL-2,6-diaminoheptanedioate <=> L-Glutamate + N-Succinyl-2-L-amino-6-oxoheptanedioate  (cytosol)
   Genes: WP_037162377.1 or WP_081858702.1

9. Homoserine kinase, EC 2.7.1.39
   ATP + L-Homoserine => ADP + H+ + O-Phospho-L-homoserine  (cytosol)
   Genes: WP_037161035.1

10. Threonine synthase, EC 4.2.3.1
   H2O + O-Phospho-L-homoserine => Phosphate + L-Threonine  (cytosol)
   Genes: WP_037161014.1

11. Succinyl-diaminopimelate desuccinylase, EC 3.5.1.18
   H2O + N-Succinyl-LL-2,6-diaminoheptanedioate => LL-2,6-Diaminoheptanedioate + Succinate  (cytosol)
   Genes: WP_037165832.1 or WP_037168213.1

12. Diaminopimelate epimerase, EC 5.1.1.7
   LL-2,6-Diaminoheptanedioate <=> Meso-2,6-Diaminoheptanedioate  (cytosol)
   Genes: WP_037164742.1

13. Diaminopimelate decarboxylase, EC 4.1.1.20
   Meso-2,6-Diaminoheptanedioate + H+ => CO2 + L-Lysine  (cytosol)
   Genes: WP_037164959.1 or WP_037167608.1

Genes: WP_051776954.1, WP_029621183.1, WP_037165582.1, WP_037164959.1, WP_037167608.1, WP_037164742.1, WP_037167777.1, WP_037162606.1, WP_037167506.1, WP_037169678.1, WP_029618948.1, WP_037161035.1, WP_037165832.1, WP_037168213.1, WP_037162377.1, WP_081858702.1, WP_029619966.1, WP_037161014.1

Subsystem: Threonine and Lysine Metabolism